Phosphatidylglycerol biosynthesis in Thalassovita mediterranea

Class: Phospholipid metabolism. Proteins placed by automatic annotation (unreviewed entries).

Sub-pathway: phosphatidylglycerol from CDP-diacylglycerol
Step 2 of 2: phosphatidylglycerophosphatase (EC 3.1.3.27). Genes: pgpA (TM5383_00328, A0A0P1GLD2)
  a 1,2-diacyl-sn-glycero-3-phospho-(1'-sn-glycero-3'-phosphate) + H2O = a 1,2-diacyl-sn-glycero-3-phospho-(1'-sn-glycerol) + phosphate [RHEA:33751]
